Organism: Rhynchosporium secalis. Proteins placed by automatic annotation (unreviewed entries).

Sub-pathway: AMP from adenine
Step 1 of 1: adenine phosphoribosyltransferase (EC 2.4.2.7). Genes: RSE6_07401 (A0A1E1MCX4)
  AMP + diphosphate = 5-phospho-alpha-D-ribose 1-diphosphate + adenine [RHEA:16609]

Sub-pathway: AMP from adenosine
Step 1 of 1: adenosine kinase (EC 2.7.1.20). Genes: RSE6_11172 (A0A1E1MMA9)
  adenosine + ATP = AMP + ADP + H(+) [RHEA:20824]

Pathway: AMP biosynthesis via salvage pathway (purine metabolism) in Rhynchosporium secalis.
